Citrate cycle (TCA cycle) - Mycobacterium kubicae
KEGG pathway mku00020
Organism: Mycobacterium kubicae (Prokaryotes > Bacteria > Actinomycetota > Mycobacterium)
The steps and any description are KEGG's general ones. This genome's genes are matched to them by orthology.
Class: Metabolism > Carbohydrate metabolism

[Citrate cycle (TCA cycle, Krebs cycle) (module M00009, complete in this genome)]
1) Acetyl-CoA + Oxaloacetate <=> Citrate. Citrate + CoA <=> Acetyl-CoA + H2O + Oxaloacetate (R00351, EC 2.3.3.1). Catalysed by citrate synthase: I2456_22075, I2456_22090.
2) Citrate <=> Isocitrate. Citrate <=> cis-Aconitate + H2O (R01325, EC 4.2.1.3). Catalysed by aconitate hydratase: I2456_11260, I2456_16710. Then: Isocitrate <=> cis-Aconitate + H2O (R01900, EC 4.2.1.3). Catalysed by aconitate hydratase: I2456_11260, I2456_16710. Alternatively: Citrate <=> Isocitrate (R01324, EC 4.2.1.3). Catalysed by aconitate hydratase: I2456_11260, I2456_16710.
3) Isocitrate => 2-Oxoglutarate. Isocitrate + NADP+ <=> Oxalosuccinate + NADPH + H+ (R01899, EC 1.1.1.42). Catalysed by isocitrate dehydrogenase: I2456_01270. Then: Oxalosuccinate <=> 2-Oxoglutarate + CO2 (R00268, EC 1.1.1.42). Catalysed by isocitrate dehydrogenase: I2456_01270. Alternatively: Isocitrate + NADP+ <=> 2-Oxoglutarate + CO2 + NADPH + H+ (R00267, EC 1.1.1.42). Catalysed by isocitrate dehydrogenase: I2456_01270.
4) 2-Oxoglutarate + Enzyme N6-(lipoyl)lysine => [Dihydrolipoyllysine-residue succinyltransferase] S-succinyldihydrolipoyllysine. 2-Oxoglutarate + Thiamin diphosphate <=> 3-Carboxy-1-hydroxypropyl-ThPP + CO2 (R00621, EC 1.2.4.2). Catalysed by multifunctional 2-oxoglutarate metabolism enzyme: I2456_19790. Then: 3-Carboxy-1-hydroxypropyl-ThPP + Enzyme N6-(lipoyl)lysine <=> [Dihydrolipoyllysine-residue succinyltransferase] S-succinyldihydrolipoyllysine + Thiamin diphosphate (R03316, EC 1.2.4.2). Catalysed by multifunctional 2-oxoglutarate metabolism enzyme: I2456_19790. Alternatively: 2-Oxoglutarate + Enzyme N6-(lipoyl)lysine <=> [Dihydrolipoyllysine-residue succinyltransferase] S-succinyldihydrolipoyllysine + CO2 (R01700, EC 1.2.4.2). Catalysed by multifunctional 2-oxoglutarate metabolism enzyme: I2456_19790.
5) [Dihydrolipoyllysine-residue succinyltransferase] S-succinyldihydrolipoyllysine <=> Succinyl-CoA + Enzyme N6-(dihydrolipoyl)lysine. Succinyl-CoA + Enzyme N6-(dihydrolipoyl)lysine <=> CoA + [Dihydrolipoyllysine-residue succinyltransferase] S-succinyldihydrolipoyllysine (R02570, EC 2.3.1.61). Catalysed by multifunctional 2-oxoglutarate metabolism enzyme: I2456_19790.
6) Enzyme N6-(dihydrolipoyl)lysine <=> Enzyme N6-(lipoyl)lysine. Enzyme N6-(dihydrolipoyl)lysine + NAD+ <=> Enzyme N6-(lipoyl)lysine + NADH + H+ (R07618, EC 1.8.1.4). Catalysed by dihydrolipoyl dehydrogenase: lpdA (I2456_04070).
- Alternative to steps 4-5: 2-Oxoglutarate <=> Succinyl-CoA. 2 Reduced ferredoxin + Succinyl-CoA + CO2 + 2 H+ <=> 2 Oxidized ferredoxin + 2-Oxoglutarate + CoA (R01197, EC 1.2.7.11, 1.2.7.3). Catalysed by 2-oxoglutarate/2-oxoacid ferredoxin oxidoreductase subunit alpha: I2456_18265; 2-oxoglutarate/2-oxoacid ferredoxin oxidoreductase subunit beta: I2456_18260.
7) Succinyl-CoA <=> Succinate. ATP + Succinate + CoA <=> ADP + Orthophosphate + Succinyl-CoA (R00405, EC 6.2.1.5). Catalysed by succinyl-CoA synthetase alpha subunit: sucD (I2456_21705); succinyl-CoA synthetase beta subunit: sucC (I2456_21710).
8) Succinate <=> Fumarate. Quinone + Succinate <=> Hydroquinone + Fumarate (R02164, EC 1.3.5.1). Catalysed by succinate dehydrogenase flavoprotein subunit: I2456_02890, I2456_06140; succinate dehydrogenase iron-sulfur subunit: I2456_02885, I2456_06135; succinate dehydrogenase cytochrome b subunit: sdhC (I2456_06150); succinate dehydrogenase membrane anchor subunit: I2456_06145.
9) Fumarate <=> (S)-Malate. (S)-Malate <=> Fumarate + H2O (R01082, EC 4.2.1.2). Catalysed by fumarate hydratase, class II: I2456_20650.
10) (S)-Malate => Oxaloacetate. (S)-Malate + NAD+ <=> Oxaloacetate + NADH + H+ (R00342, EC 1.1.1.37). Catalysed by malate dehydrogenase: I2456_19805. Alternatively: (S)-Malate + Quinone <=> Oxaloacetate + Hydroquinone (R00361, EC 1.1.5.4). Catalysed by malate dehydrogenase (quinone): mqo (I2456_09350).

[Pyruvate oxidation, pyruvate => acetyl-CoA (module M00307, complete in this genome)]
1) Pyruvate + Thiamin diphosphate => 2-(alpha-Hydroxyethyl)thiamine diphosphate. Pyruvate + Thiamin diphosphate <=> 2-(alpha-Hydroxyethyl)thiamine diphosphate + CO2 (R00014, EC 1.2.4.1). Catalysed by pyruvate dehydrogenase E1 component: aceE (I2456_16035).
2) 2-(alpha-Hydroxyethyl)thiamine diphosphate + Enzyme N6-(lipoyl)lysine <=> [Dihydrolipoyllysine-residue acetyltransferase] S-acetyldihydrolipoyllysine + Thiamin diphosphate (R03270, EC 1.2.4.1). Catalysed by pyruvate dehydrogenase E1 component: aceE.
3) [Dihydrolipoyllysine-residue acetyltransferase] S-acetyldihydrolipoyllysine <=> Acetyl-CoA + Enzyme N6-(dihydrolipoyl)lysine. Acetyl-CoA + Enzyme N6-(dihydrolipoyl)lysine <=> CoA + [Dihydrolipoyllysine-residue acetyltransferase] S-acetyldihydrolipoyllysine (R02569, EC 2.3.1.12). Catalysed by pyruvate dehydrogenase E2 component (dihydrolipoyllysine-residue acetyltransferase): sucB (I2456_15740).
- Alternative to steps 1-3: Pyruvate => Acetyl-CoA. Pyruvate + CoA + NAD+ <=> Acetyl-CoA + CO2 + NADH + H+ (R00209, EC 1.2.1.104). Catalysed by pyruvate dehydrogenase E1 component: aceE; dihydrolipoyl dehydrogenase: lpdA; pyruvate dehydrogenase E2 component (dihydrolipoyllysine-residue acetyltransferase): sucB. Alternatively: 2 Reduced ferredoxin + Acetyl-CoA + CO2 + 2 H+ <=> 2 Oxidized ferredoxin + Pyruvate + CoA (R01196, EC 1.2.7.11). Catalysed by 2-oxoglutarate/2-oxoacid ferredoxin oxidoreductase subunit alpha: I2456_18265; 2-oxoglutarate/2-oxoacid ferredoxin oxidoreductase subunit beta: I2456_18260.
4) Enzyme N6-(dihydrolipoyl)lysine <=> Enzyme N6-(lipoyl)lysine. Reaction R07618 (lpdA), as in step 6 of module M00009.

[Further reactions]
- Oxaloacetate => Phosphoenolpyruvate. GTP + Oxaloacetate <=> GDP + Phosphoenolpyruvate + CO2 (R00431, EC 4.1.1.32). Catalysed by phosphoenolpyruvate carboxykinase (GTP): I2456_02535.
- Oxaloacetate => Phosphoenolpyruvate. ITP + Oxaloacetate <=> IDP + Phosphoenolpyruvate + CO2 (R00726, EC 4.1.1.32). Catalysed by phosphoenolpyruvate carboxykinase (GTP): I2456_02535.
- Pyruvate => Oxaloacetate. ATP + Pyruvate + HCO3- <=> ADP + Orthophosphate + Oxaloacetate (R00344, EC 6.4.1.1). Catalysed by pyruvate carboxylase: I2456_08915.

[Modules complete in this genome]
- Citrate cycle, first carbon oxidation, oxaloacetate => 2-oxoglutarate (M00010)
- Citrate cycle, second carbon oxidation, 2-oxoglutarate => oxaloacetate (M00011)
- Gluconeogenesis, oxaloacetate => fructose-6P (M00003)
- Citrate cycle (TCA cycle, Krebs cycle) (M00009)
- Pyruvate oxidation, pyruvate => acetyl-CoA (M00307)
